# Taurine and hypotaurine metabolism - Microbulbifer hydrolyticus
KEGG pathway mhyd00430
Organism: Microbulbifer hydrolyticus (Prokaryotes > Bacteria > other Gammaproteobacteria > Microbulbifer)
Projected from a reference pathway through KEGG orthologs, so not all of it need apply to this organism.
Class: Metabolism > Metabolism of other amino acids

Phosphate acetyltransferase-acetate kinase pathway, acetyl-CoA => acetate (module M00579, complete in this genome)
Step 1: Acetyl-CoA <=> Acetyl phosphate. Acetyl-CoA + Orthophosphate <=> CoA + Acetyl phosphate (R00230, EC 2.3.1.8). Catalysed by phosphate acetyltransferase: GTQ55_09250.
Step 2: Acetyl phosphate <=> Acetate. ATP + Acetate <=> ADP + Acetyl phosphate (R00315, EC 2.7.2.1). Catalysed by acetate kinase: GTQ55_09245.

Further reactions
L-Glutamate => 2-Oxoglutarate. L-Glutamate + NAD+ + H2O <=> 2-Oxoglutarate + Ammonia + NADH + H+ (R00243, EC 1.4.1.2). Catalysed by glutamate dehydrogenase: GTQ55_08095.
Taurine => 5-L-Glutamyl-taurine. (5-L-Glutamyl)-peptide + Taurine <=> Peptide + 5-L-Glutamyl-taurine (R01687, EC 2.3.2.2). Catalysed by gamma-glutamyltranspeptidase / glutathione hydrolase: ggt (GTQ55_00575), ggt (GTQ55_06955).
L-Alanine <=> Pyruvate. L-Alanine + NAD+ + H2O <=> Pyruvate + Ammonia + NADH + H+ (R00396, EC 1.4.1.1). Catalysed by alanine dehydrogenase: ald (GTQ55_05620).

Compounds on the reference map, across all species
Pyruvate; Acetyl-CoA; L-Glutamate; 2-Oxoglutarate; Acetate; L-Alanine; Acetaldehyde; Sulfite; L-Cysteine; Acetyl phosphate; Taurine; L-Cysteate; Hypotaurine; Sulfoacetaldehyde; 3-Sulfino-L-alanine; Cysteamine; Taurocyamine; N-Phosphotaurocyamine; Taurocholate; 2-Hydroxyethanesulfonate; 5-L-Glutamyl-taurine; Aminoacetaldehyde; Sulfoacetate; Sulfoacetyl-CoA

Modules complete in this genome
Phosphate acetyltransferase-acetate kinase pathway, acetyl-CoA => acetate (M00579)

Related pathways
Cysteine and methionine metabolism; Cyanoamino acid metabolism; Glutathione metabolism; Pyruvate metabolism; Sulfur metabolism
